Organism: Thiopseudomonas alkaliphila. Proteins placed by automatic annotation (unreviewed entries).

Member: phosphatidylglycerol--prolipoprotein diacylglyceryl transferase (EC 2.5.1.145). Genes: lgt (AKN88_05960, A0A0K1XHD9)
  L-cysteinyl-[prolipoprotein] + a 1,2-diacyl-sn-glycero-3-phospho-(1'-sn-glycerol) = an S-1,2-diacyl-sn-glyceryl-L-cysteinyl-[prolipoprotein] + sn-glycerol 1-phosphate + H(+) [RHEA:56712]

Pathway: lipoprotein biosynthesis (diacylglyceryl transfer) (protein modification) in Thiopseudomonas alkaliphila.
